Acetoin degradation in Kitasatospora kifunensis

Class: Ketone degradation. Proteins placed by automatic annotation (unreviewed entries).

Other members. Genes: FHR34_004063 (A0A7W7R4G5)
